A KEGG organism pathway
Organism: Saccharothrix syringae (Prokaryotes > Bacteria > Actinomycetota > Saccharothrix)
Genes are placed on KEGG's reference pathway by orthology. The organism may not use every step.

[Reaction sequence 1]
1) Acetyl-CoA + Oxaloacetate <=> Citrate. Citrate + CoA <=> Acetyl-CoA + H2O + Oxaloacetate (R00351, EC 2.3.3.1). Catalysed by citrate synthase: EKG83_02625, EKG83_02740.
2) Citrate <=> Isocitrate. Citrate <=> cis-Aconitate + H2O (R01325, EC 4.2.1.3). Catalysed by aconitate hydratase: EKG83_34655. Then: Isocitrate <=> cis-Aconitate + H2O (R01900, EC 4.2.1.3). Catalysed by aconitate hydratase: EKG83_34655. Alternatively: Citrate <=> Isocitrate (R01324, EC 4.2.1.3). Catalysed by aconitate hydratase: EKG83_34655.
3) Isocitrate => 2-Oxoglutarate. Isocitrate + NADP+ <=> Oxalosuccinate + NADPH + H+ (R01899, EC 1.1.1.42). Catalysed by isocitrate dehydrogenase: EKG83_43220. Then: Oxalosuccinate <=> 2-Oxoglutarate + CO2 (R00268, EC 1.1.1.42). Catalysed by isocitrate dehydrogenase: EKG83_43220. Alternatively: Isocitrate + NADP+ <=> 2-Oxoglutarate + CO2 + NADPH + H+ (R00267, EC 1.1.1.42). Catalysed by isocitrate dehydrogenase: EKG83_43220.
4) 2-Oxoglutarate + Enzyme N6-(lipoyl)lysine => [Dihydrolipoyllysine-residue succinyltransferase] S-succinyldihydrolipoyllysine. 2-Oxoglutarate + Thiamin diphosphate <=> 3-Carboxy-1-hydroxypropyl-ThPP + CO2 (R00621, EC 1.2.4.2). Catalysed by multifunctional 2-oxoglutarate metabolism enzyme: EKG83_41945. Then: 3-Carboxy-1-hydroxypropyl-ThPP + Enzyme N6-(lipoyl)lysine <=> [Dihydrolipoyllysine-residue succinyltransferase] S-succinyldihydrolipoyllysine + Thiamin diphosphate (R03316, EC 1.2.4.2). Catalysed by multifunctional 2-oxoglutarate metabolism enzyme: EKG83_41945. Alternatively: 2-Oxoglutarate + Enzyme N6-(lipoyl)lysine <=> [Dihydrolipoyllysine-residue succinyltransferase] S-succinyldihydrolipoyllysine + CO2 (R01700, EC 1.2.4.2). Catalysed by multifunctional 2-oxoglutarate metabolism enzyme: EKG83_41945.
5) [Dihydrolipoyllysine-residue succinyltransferase] S-succinyldihydrolipoyllysine <=> Succinyl-CoA + Enzyme N6-(dihydrolipoyl)lysine. Succinyl-CoA + Enzyme N6-(dihydrolipoyl)lysine <=> CoA + [Dihydrolipoyllysine-residue succinyltransferase] S-succinyldihydrolipoyllysine (R02570, EC 2.3.1.61). Catalysed by multifunctional 2-oxoglutarate metabolism enzyme: EKG83_41945.
6) Enzyme N6-(dihydrolipoyl)lysine <=> Enzyme N6-(lipoyl)lysine. Enzyme N6-(dihydrolipoyl)lysine + NAD+ <=> Enzyme N6-(lipoyl)lysine + NADH + H+ (R07618, EC 1.8.1.4). Catalysed by dihydrolipoyl dehydrogenase: lpdA (EKG83_07840), lpdA (EKG83_41080).
* Alternative to steps 4-5: 2-Oxoglutarate <=> Succinyl-CoA. 2 Reduced ferredoxin + Succinyl-CoA + CO2 + 2 H+ <=> 2 Oxidized ferredoxin + 2-Oxoglutarate + CoA (R01197, EC 1.2.7.11, 1.2.7.3). Catalysed by 2-oxoglutarate/2-oxoacid ferredoxin oxidoreductase subunit alpha: EKG83_44280; 2-oxoglutarate/2-oxoacid ferredoxin oxidoreductase subunit beta: EKG83_44285.
7) Succinyl-CoA <=> Succinate. ATP + Succinate + CoA <=> ADP + Orthophosphate + Succinyl-CoA (R00405, EC 6.2.1.5). Catalysed by succinyl-CoA synthetase alpha subunit: sucD (EKG83_43430); succinyl-CoA synthetase beta subunit: EKG83_43435.
8) Succinate <=> Fumarate. Quinone + Succinate <=> Hydroquinone + Fumarate (R02164, EC 1.3.5.1). Catalysed by succinate dehydrogenase flavoprotein subunit: EKG83_08295, EKG83_40435, EKG83_43075; succinate dehydrogenase iron-sulfur subunit: EKG83_08300, EKG83_40430, EKG83_43080; succinate dehydrogenase cytochrome b subunit: EKG83_40440, sdhC (EKG83_43065); succinate dehydrogenase membrane anchor subunit: EKG83_43070.
9) Fumarate <=> (S)-Malate. (S)-Malate <=> Fumarate + H2O (R01082, EC 4.2.1.2). Catalysed by fumarate hydratase, class I: EKG83_08635; fumarate hydratase, class II: EKG83_03815.
10) (S)-Malate <=> Oxaloacetate. (S)-Malate + NAD+ <=> Oxaloacetate + NADH + H+ (R00342, EC 1.1.1.37). Catalysed by malate dehydrogenase: EKG83_43315.

[Reaction sequence 2]
1) Pyruvate + Thiamin diphosphate => 2-(alpha-Hydroxyethyl)thiamine diphosphate. Pyruvate + Thiamin diphosphate <=> 2-(alpha-Hydroxyethyl)thiamine diphosphate + CO2 (R00014, EC 1.2.4.1). Catalysed by pyruvate dehydrogenase E1 component: aceE (EKG83_07695).
2) 2-(alpha-Hydroxyethyl)thiamine diphosphate + Enzyme N6-(lipoyl)lysine <=> [Dihydrolipoyllysine-residue acetyltransferase] S-acetyldihydrolipoyllysine + Thiamin diphosphate (R03270, EC 1.2.4.1). Catalysed by pyruvate dehydrogenase E1 component: aceE.
3) [Dihydrolipoyllysine-residue acetyltransferase] S-acetyldihydrolipoyllysine <=> Acetyl-CoA + Enzyme N6-(dihydrolipoyl)lysine. Acetyl-CoA + Enzyme N6-(dihydrolipoyl)lysine <=> CoA + [Dihydrolipoyllysine-residue acetyltransferase] S-acetyldihydrolipoyllysine (R02569, EC 2.3.1.12). Catalysed by pyruvate dehydrogenase E2 component (dihydrolipoyllysine-residue acetyltransferase): sucB (EKG83_07835).
* Alternative to steps 1-3: Pyruvate => Acetyl-CoA. Pyruvate + CoA + NAD+ <=> Acetyl-CoA + CO2 + NADH + H+ (R00209, EC 1.2.1.104). Catalysed by pyruvate dehydrogenase E1 component: aceE; dihydrolipoyl dehydrogenase: lpdA; pyruvate dehydrogenase E2 component (dihydrolipoyllysine-residue acetyltransferase): sucB. Alternatively: 2 Reduced ferredoxin + Acetyl-CoA + CO2 + 2 H+ <=> 2 Oxidized ferredoxin + Pyruvate + CoA (R01196, EC 1.2.7.11). Catalysed by 2-oxoglutarate/2-oxoacid ferredoxin oxidoreductase subunit alpha: EKG83_44280; 2-oxoglutarate/2-oxoacid ferredoxin oxidoreductase subunit beta: EKG83_44285.
4) Enzyme N6-(dihydrolipoyl)lysine <=> Enzyme N6-(lipoyl)lysine. Reaction R07618 (lpdA), as in step 6 of reaction sequence 1.

[Further reactions]
* Oxaloacetate => Phosphoenolpyruvate. GTP + Oxaloacetate <=> GDP + Phosphoenolpyruvate + CO2 (R00431, EC 4.1.1.32). Catalysed by phosphoenolpyruvate carboxykinase (GTP): EKG83_46080.
* Oxaloacetate => Phosphoenolpyruvate. ITP + Oxaloacetate <=> IDP + Phosphoenolpyruvate + CO2 (R00726, EC 4.1.1.32). Catalysed by phosphoenolpyruvate carboxykinase (GTP): EKG83_46080.
* Pyruvate => Oxaloacetate. ATP + Pyruvate + HCO3- <=> ADP + Orthophosphate + Oxaloacetate (R00344, EC 6.4.1.1). Catalysed by pyruvate carboxylase: EKG83_40085.

[Compounds on the reference map, across all species]
Pyruvate; Acetyl-CoA; 2-Oxoglutarate; Oxaloacetate; Succinate; Thiamin diphosphate; Phosphoenolpyruvate; Succinyl-CoA; Fumarate; (S)-Malate; Citrate; Isocitrate; cis-Aconitate; 2-(alpha-Hydroxyethyl)thiamine diphosphate; Oxalosuccinate; 3-Carboxy-1-hydroxypropyl-ThPP; Enzyme N6-(lipoyl)lysine; Enzyme N6-(dihydrolipoyl)lysine; [Dihydrolipoyllysine-residue succinyltransferase] S-succinyldihydrolipoyllysine; [Dihydrolipoyllysine-residue acetyltransferase] S-acetyldihydrolipoyllysine

Name of this pathway: Citrate cycle (TCA cycle) - Saccharothrix syringae
KEGG pathway ssyi00020
Class: Metabolism > Carbohydrate metabolism

The citrate cycle (TCA cycle, Krebs cycle) is an important aerobic pathway for the final steps of the oxidation of carbohydrates and fatty acids. The cycle starts with acetyl-CoA, the activated form of acetate, derived from glycolysis and pyruvate oxidation for carbohydrates and from beta oxidation of fatty acids. The two-carbon acetyl group in acetyl-CoA is transferred to the four-carbon compound of oxaloacetate to form the six-carbon compound of citrate. In a series of reactions two carbons in citrate are oxidized to CO2 and the reaction pathway supplies NADH for use in the oxidative phosphorylation and other metabolic processes. The pathway also supplies important precursor metabolites including 2-oxoglutarate. At the end of the cycle the remaining four-carbon part is transformed back to oxaloacetate. According to the genome sequence data, many organisms seem to lack genes for the full cycle, but contain genes for specific segments.

[Modules complete in this genome]
* Citrate cycle, first carbon oxidation, oxaloacetate => 2-oxoglutarate (M00010)
* Citrate cycle, second carbon oxidation, 2-oxoglutarate => oxaloacetate (M00011)
* Gluconeogenesis, oxaloacetate => fructose-6P (M00003)
* Citrate cycle (TCA cycle, Krebs cycle) (M00009)
* Pyruvate oxidation, pyruvate => acetyl-CoA (M00307)

[Related pathways]
* Glycolysis / Gluconeogenesis; Ascorbate and aldarate metabolism; Fatty acid biosynthesis; Fatty acid degradation; Oxidative phosphorylation; Arginine biosynthesis; Alanine, aspartate and glutamate metabolism; Valine, leucine and isoleucine degradation; Tyrosine metabolism; D-Amino acid metabolism; Glyoxylate and dicarboxylate metabolism
